Cell cycle organisation > mitosis and meiosis > meiotic recombination > meiotic crossover > RTR Holliday junction dissolution complex > non-catalytic component RMI1
Brassica rapa, MapMan bin assignment (PLAZA 5.0)

Identifier: 13.3.5.5.3.3
Parent bin: Cell cycle organisation > mitosis and meiosis > meiotic recombination > meiotic crossover > RTR Holliday junction dissolution complex

Genes assigned to this bin (1):
- BraA09t36482Z
